One subsystem of AGORA2 Paraprevotella clara YIT 11840, a genome-scale metabolic model of Paraprevotella clara YIT 11840, version 2.01: 5 reactions and 11 genes.
Reactions are grouped by the subsystem they have in other AGORA2 strains.

1. arabinotriose arabinosidase, periplasmatic
   Arabinotriose + 2 H2O => 3 L-arabinose  (periplasm)

2. a-galactosidase (melibiose), EC 3.2.1.22
   H2O + Melibiose => D-Galactose + D-glucose  (cytoplasm)
   Genes: g.27713.CDS.203 or g.27713.CDS.33 or g.27713.CDS.117 or g.27713.CDS.241 or g.27713.CDS.393

3. a-galactosidase (stachyose), EC 3.2.1.22
   H2O + Stachyose <=> D-Galactose + Raffinose  (cytoplasm)
   Genes: g.27713.CDS.203 or g.27713.CDS.33 or g.27713.CDS.117 or g.27713.CDS.241 or g.27713.CDS.393

4. Raffinose galactohydrolase, EC 3.2.1.22
   H2O + Raffinose => D-Galactose + Sucrose  (cytoplasm)
   Genes: g.27713.CDS.393 or g.27713.CDS.241 or g.27713.CDS.117 or g.27713.CDS.33 or g.27713.CDS.203

5. sucrose hydrolyzing enzyme, EC 3.2.1.26
   H2O + Sucrose => D-Fructose + D-glucose  (cytoplasm)
   Genes: g.27713.CDS.2369 or g.27713.CDS.3433 or g.27713.CDS.1408 or g.27713.CDS.2047 or g.27713.CDS.2045 or g.27713.CDS.1023

Subsystem: Plant polysaccharide degradation